Organism: Helianthus annuus
Source: MapMan bin assignment (PLAZA 5.0)

SUN-WIP complex (4):
HanXRQChr11g0335521, HanXRQChr03g0073711, HanXRQChr09g0247521, HanXRQChr03g0079381

Myosin-SUN-WIP adaptor (3):
HanXRQChr07g0200081, HanXRQChr07g0200091, HanXRQChr14g0447971

MapMan bin: Cytoskeleton organisation > nuclear dynamics > nuclear movement
Identifier: 20.4.2
Parent bin: Cytoskeleton organisation > nuclear dynamics
Child terms with annotated genes: Cytoskeleton organisation > nuclear dynamics > nuclear movement > SUN-WIP cytoskeleton-nucleoskeleton-linker complex (4); Cytoskeleton organisation > nuclear dynamics > nuclear movement > myosin-SUN-WIP adaptor (WIT) (3)
